CTP biosynthesis via salvage pathway in Paraglaciecola mesophila

Class: Pyrimidine metabolism. Proteins placed by automatic annotation (unreviewed entries).

Sub-pathway: CTP from cytidine
Step 1 of 3: uridine/cytidine kinase (EC 2.7.1.48). Genes: FX988_02043 (A0A857JLG3)
  uridine + ATP = UMP + ADP + H(+) [RHEA:16825]
  cytidine + ATP = CMP + ADP + H(+) [RHEA:24674]
